Pathway: One carbon pool by folate - Campylobacter gracilis
KEGG pathway cgra00670
Organism: Campylobacter gracilis (Prokaryotes > Bacteria > Campylobacterota > Campylobacter)
Genes are placed on KEGG's reference pathway by orthology. The organism may not use every step.
Class: Metabolism > Metabolism of cofactors and vitamins

[C1-unit interconversion, prokaryotes (module M00140, complete in this genome)]
(1) Tetrahydrofolate <=> 5,10-Methylenetetrahydrofolate. 5,10-Methylenetetrahydrofolate + Glycine + H2O <=> Tetrahydrofolate + L-Serine (R00945, EC 2.1.2.1). Catalysed by glycine hydroxymethyltransferase: glyA (CGRAC_1853).
(2) 5,10-Methylenetetrahydrofolate <=> 5,10-Methenyltetrahydrofolate. 5,10-Methylenetetrahydrofolate + NADP+ <=> 5,10-Methenyltetrahydrofolate + NADPH (R01220, EC 1.5.1.5). Catalysed by methylenetetrahydrofolate dehydrogenase (NADP+) / methenyltetrahydrofolate cyclohydrolase: folD (CGRAC_1102).
(3) 5,10-Methenyltetrahydrofolate <=> 10-Formyltetrahydrofolate. 5,10-Methenyltetrahydrofolate + H2O <=> 10-Formyltetrahydrofolate + H+ (R01655, EC 3.5.4.9). Catalysed by methylenetetrahydrofolate dehydrogenase (NADP+) / methenyltetrahydrofolate cyclohydrolase: folD.
(4) 10-Formyltetrahydrofolate <=> Tetrahydrofolate. Tetrahydrofolate + Formate + ATP <=> ADP + Orthophosphate + 10-Formyltetrahydrofolate (R00943, EC 6.3.4.3). Catalysed by formate--tetrahydrofolate ligase: fhs (CGRAC_0682).

[Further reactions]
  L-Methionine => S-Adenosyl-L-methionine. Orthophosphate + Diphosphate + S-Adenosyl-L-methionine <=> ATP + L-Methionine + H2O (R00177, EC 2.5.1.6). Catalysed by S-adenosylmethionine synthetase: metK (CGRAC_0948).
  5,10-Methylenetetrahydrofolate <=> Tetrahydrofolate. 5,10-Methylenetetrahydrofolate + dUMP + NADPH + H+ <=> Tetrahydrofolate + dTMP + NADP+ (R06613, EC 2.1.1.148). Catalysed by thymidylate synthase (FAD): thyX (CGRAC_1527).
  Folinic acid => 5,10-Methenyltetrahydrofolate. ATP + Folinic acid + H+ <=> ADP + Orthophosphate + 5,10-Methenyltetrahydrofolate (R02301, EC 6.3.3.2). Catalysed by 5-formyltetrahydrofolate cyclo-ligase: CGRAC_1513.
  5,10-Methenyltetrahydrofolate => Tetrahydrofolate. 5'-Phosphoribosylglycinamide + 5,10-Methenyltetrahydrofolate + H2O <=> 5'-Phosphoribosyl-N-formylglycinamide + Tetrahydrofolate (R04326, EC 2.1.2.2). Catalysed by phosphoribosylglycinamide formyltransferase 1: purN (CGRAC_0076).
  10-Formyltetrahydrofolate <=> Tetrahydrofolate. 10-Formyltetrahydrofolate + 5'-Phosphoribosylglycinamide <=> Tetrahydrofolate + 5'-Phosphoribosyl-N-formylglycinamide (R04325, EC 2.1.2.2). Catalysed by phosphoribosylglycinamide formyltransferase 1: purN.
  10-Formyltetrahydrofolate <=> Tetrahydrofolate. 10-Formyltetrahydrofolate + 1-(5'-Phosphoribosyl)-5-amino-4-imidazolecarboxamide <=> Tetrahydrofolate + 1-(5'-Phosphoribosyl)-5-formamido-4-imidazolecarboxamide (R04560, EC 2.1.2.3). Catalysed by phosphoribosylaminoimidazolecarboxamide formyltransferase / IMP cyclohydrolase: purH (CGRAC_1401).

[Modules complete in this genome]
  C1-unit interconversion, prokaryotes (M00140)
